AMP biosynthesis via de novo pathway in Caulobacter zeae

Class: Purine metabolism. Proteins placed by automatic annotation (unreviewed entries).

Sub-pathway: AMP from IMP
Step 1 of 2: adenylosuccinate synthase (EC 6.3.4.4). Genes: purA (SGCZBJ_04630, A0A2N5DQF5)
  IMP + L-aspartate + GTP = N(6)-(1,2-dicarboxyethyl)-AMP + GDP + phosphate + 2 H(+) [RHEA:15753]
Step 2 of 2: adenylosuccinate lyase (EC 4.3.2.2). Genes: SGCZBJ_17045 (A0A2N5D9Z5)
  N(6)-(1,2-dicarboxyethyl)-AMP = fumarate + AMP [RHEA:16853]
  (2S)-2-[5-amino-1-(5-phospho-beta-D-ribosyl)imidazole-4-carboxamido]succinate = 5-amino-1-(5-phospho-beta-D-ribosyl)imidazole-4-carboxamide + fumarate [RHEA:23920]
